# Selenocompound metabolism - Allocoleopsis franciscana
KEGG pathway mic00450
Organism: Allocoleopsis franciscana (Prokaryotes > Bacteria > Cyanobacteriota > Allocoleopsis)
The steps and any description are KEGG's general ones. This genome's genes are matched to them by orthology.
Class: Metabolism > Metabolism of other amino acids

Reactions:
- L-Selenocysteine => L-Alanine + Hydrogen selenide. L-Selenocysteine + Reduced acceptor <=> Hydrogen selenide + L-Alanine + Acceptor (R03599, EC 4.4.1.16). Catalysed by cysteine desulfurase / selenocysteine lyase: Mic7113_4385.
- Hydrogen selenide => Selenophosphoric acid. ATP + Hydrogen selenide + H2O <=> AMP + Selenophosphoric acid + Orthophosphate (R03595, EC 2.7.9.3). Catalysed by selenide, water dikinase: Mic7113_5871.
- Selenate => Adenylyl selenate. ATP + Selenate <=> Diphosphate + Adenylyl selenate (R04929, EC 2.7.7.4). Catalysed by sulfate adenylyltransferase: Mic7113_3419.
- L-Selenocysteine => L-Selenocystathionine. O-Phosphorylhomoserine + L-Selenocysteine <=> L-Selenocystathionine + Orthophosphate (R04944, EC 2.5.1.48). Catalysed by cystathionine gamma-synthase: Mic7113_3145.
- Selenohomocysteine => L-Selenomethionine. Selenohomocysteine + 5-Methyltetrahydropteroyltri-L-glutamate <=> L-Selenomethionine + Tetrahydropteroyltri-L-glutamate (R09365, EC 2.1.1.13, 2.1.1.14). Catalysed by 5-methyltetrahydrofolate--homocysteine methyltransferase: Mic7113_2842; 5-methyltetrahydropteroyltriglutamate--homocysteine methyltransferase: Mic7113_3116.
- L-Selenomethionine => Selenomethionyl-tRNA(Met). ATP + L-Selenomethionine + tRNA(Met) <=> AMP + Diphosphate + Selenomethionyl-tRNA(Met) (R04773, EC 6.1.1.10). Catalysed by methionyl-tRNA synthetase: Mic7113_3690.
- L-Selenocysteine => L-Selenocystathionine. O-Succinyl-L-homoserine + L-Selenocysteine <=> L-Selenocystathionine + Succinate (R04946, EC 2.5.1.48). Catalysed by cystathionine gamma-synthase: Mic7113_3145.
- Selenite => Hydrogen selenide. Hydrogen selenide + 3 NADP+ + 3 H2O <=> Selenite + 3 NADPH + 5 H+ (R03596, EC 1.8.1.9). Catalysed by thioredoxin reductase (NADPH): Mic7113_5042.
- Methylselenic acid => Methaneselenol. 2 NADPH + 2 H+ + Methylselenic acid <=> 2 NADP+ + 2 H2O + Methaneselenol (R09372, EC 1.8.1.9). Catalysed by thioredoxin reductase (NADPH): Mic7113_5042.
